Phospholipid metabolism in Gibbsiella quercinecans

Class: Lipid metabolism. Proteins placed by automatic annotation (unreviewed entries).

Member: acyl phosphate:glycerol-3-phosphate acyltransferase (EC 2.3.1.275). Genes: plsY (AWC35_15225, A0A250B339)
  an acyl phosphate + sn-glycerol 3-phosphate = a 1-acyl-sn-glycero-3-phosphate + phosphate [RHEA:34075]
Member: phosphate acyltransferase (EC 2.3.1.274). Genes: plsX (AWC35_01100, A0A250AVW3)
  a fatty acyl-[ACP] + phosphate = an acyl phosphate + holo-[ACP] [RHEA:42292]
